XMP biosynthesis via salvage pathway in Bilophila wadsworthia 3_1_6

Class: Purine metabolism. Proteins placed by automatic annotation (unreviewed entries).

Other members. Genes: HMPREF0179_02200 (E5Y7N5)
